L-cysteine biosynthesis in Malikia granosa

Class: Amino-acid biosynthesis. Proteins placed by automatic annotation (unreviewed entries).

Sub-pathway: L-cysteine from L-serine
Step 2 of 2: cysteine synthase (EC 2.5.1.47). Genes: C6P64_04430 (A0A2S9K7U8), cysK (C6P64_00855, A0A2S9K993)
  O-acetyl-L-serine + hydrogen sulfide = L-cysteine + acetate [RHEA:14829]
